A KEGG organism pathway
Organism: Atta colombica (Eukaryotes > Animals > Insects > Hymenoptera)
Genes are placed on KEGG's reference pathway by orthology. The organism may not use every step.
Only part of this genome's gene assignments is listed here.

[Reaction sequence 1]
(1) Acetyl-[acyl-carrier protein] + Malonyl-[acyl-carrier protein] => Acetoacetyl-[acp]. Acetyl-[acyl-carrier protein] + Malonyl-[acyl-carrier protein] <=> Acetoacetyl-[acp] + CO2 + Acyl-carrier protein (R04355, EC 2.3.1.179, 2.3.1.85). Catalysed by fatty acid synthase, animal type: FASN3 (108684958), 108686308, 108687230, 108691722, 108691723, FASN1 (108694174), 108694757; 3-oxoacyl-[acyl-carrier-protein] synthase II: 108689714.
(2) Acetoacetyl-[acp] <=> (3R)-3-Hydroxybutanoyl-[acyl-carrier protein]. (3R)-3-Hydroxybutanoyl-[acyl-carrier protein] + NADP+ <=> Acetoacetyl-[acp] + NADPH + H+ (R04533, EC 2.3.1.85). Catalysed by fatty acid synthase, animal type: FASN3, 108686308, 108687230, 108691722, 108691723, FASN1, 108694757.
(3) (3R)-3-Hydroxybutanoyl-[acyl-carrier protein] <=> But-2-enoyl-[acyl-carrier protein]. (3R)-3-Hydroxybutanoyl-[acyl-carrier protein] <=> But-2-enoyl-[acyl-carrier protein] + H2O (R04428, EC 2.3.1.85). Catalysed by fatty acid synthase, animal type: FASN3, 108686308, 108687230, 108691722, 108691723, FASN1, 108694757.
(4) But-2-enoyl-[acyl-carrier protein] <=> Butyryl-[acp]. Butyryl-[acp] + NADP+ <=> But-2-enoyl-[acyl-carrier protein] + NADPH + H+ (R04430, EC 2.3.1.85, 1.3.1.-). Catalysed by fatty acid synthase, animal type: FASN3, 108686308, 108687230, 108691722, 108691723, FASN1, 108694757; mitochondrial enoyl-[acyl-carrier protein] reductase / trans-2-enoyl-CoA reductase: 108690437.
(5) Butyryl-[acp] + Malonyl-[acyl-carrier protein] => 3-Oxohexanoyl-[acp]. Butyryl-[acp] + Malonyl-[acyl-carrier protein] <=> 3-Oxohexanoyl-[acp] + CO2 + Acyl-carrier protein (R04952, EC 2.3.1.179, 2.3.1.85). Catalysed by fatty acid synthase, animal type: FASN3, 108686308, 108687230, 108691722, 108691723, FASN1, 108694757; 3-oxoacyl-[acyl-carrier-protein] synthase II: 108689714.
(6) 3-Oxohexanoyl-[acp] <=> (3R)-3-Hydroxyhexanoyl-[acyl-carrier protein]. (3R)-3-Hydroxyhexanoyl-[acyl-carrier protein] + NADP+ <=> 3-Oxohexanoyl-[acp] + NADPH + H+ (R04953, EC 2.3.1.85). Catalysed by fatty acid synthase, animal type: FASN3, 108686308, 108687230, 108691722, 108691723, FASN1, 108694757.
(7) (3R)-3-Hydroxyhexanoyl-[acyl-carrier protein] <=> trans-Hex-2-enoyl-[acp]. (3R)-3-Hydroxyhexanoyl-[acyl-carrier protein] <=> trans-Hex-2-enoyl-[acp] + H2O (R04954, EC 2.3.1.85). Catalysed by fatty acid synthase, animal type: FASN3, 108686308, 108687230, 108691722, 108691723, FASN1, 108694757.
(8) trans-Hex-2-enoyl-[acp] <=> Hexanoyl-[acp]. Hexanoyl-[acp] + NADP+ <=> trans-Hex-2-enoyl-[acp] + NADPH + H+ (R04956, EC 2.3.1.85, 1.3.1.-). Catalysed by fatty acid synthase, animal type: FASN3, 108686308, 108687230, 108691722, 108691723, FASN1, 108694757; mitochondrial enoyl-[acyl-carrier protein] reductase / trans-2-enoyl-CoA reductase: 108690437.
(9) Hexanoyl-[acp] + Malonyl-[acyl-carrier protein] => 3-Oxooctanoyl-[acp]. Hexanoyl-[acp] + Malonyl-[acyl-carrier protein] <=> 3-Oxooctanoyl-[acp] + CO2 + Acyl-carrier protein (R04957, EC 2.3.1.179, 2.3.1.85). Catalysed by fatty acid synthase, animal type: FASN3, 108686308, 108687230, 108691722, 108691723, FASN1, 108694757; 3-oxoacyl-[acyl-carrier-protein] synthase II: 108689714.
(10) 3-Oxooctanoyl-[acp] <=> (3R)-3-Hydroxyoctanoyl-[acyl-carrier protein]. (3R)-3-Hydroxyoctanoyl-[acyl-carrier protein] + NADP+ <=> 3-Oxooctanoyl-[acp] + NADPH + H+ (R04536, EC 2.3.1.85). Catalysed by fatty acid synthase, animal type: FASN3, 108686308, 108687230, 108691722, 108691723, FASN1, 108694757.
(11) (3R)-3-Hydroxyoctanoyl-[acyl-carrier protein] <=> trans-Oct-2-enoyl-[acp]. (3R)-3-Hydroxyoctanoyl-[acyl-carrier protein] <=> trans-Oct-2-enoyl-[acp] + H2O (R04537, EC 2.3.1.85). Catalysed by fatty acid synthase, animal type: FASN3, 108686308, 108687230, 108691722, 108691723, FASN1, 108694757.
(12) trans-Oct-2-enoyl-[acp] <=> Octanoyl-[acp]. Octanoyl-[acp] + NADP+ <=> trans-Oct-2-enoyl-[acp] + NADPH + H+ (R04959, EC 2.3.1.85, 1.3.1.-). Catalysed by fatty acid synthase, animal type: FASN3, 108686308, 108687230, 108691722, 108691723, FASN1, 108694757; mitochondrial enoyl-[acyl-carrier protein] reductase / trans-2-enoyl-CoA reductase: 108690437.
(13) Octanoyl-[acp] + Malonyl-[acyl-carrier protein] => 3-Oxodecanoyl-[acp]. Octanoyl-[acp] + Malonyl-[acyl-carrier protein] <=> 3-Oxodecanoyl-[acp] + CO2 + Acyl-carrier protein (R04960, EC 2.3.1.179, 2.3.1.85). Catalysed by fatty acid synthase, animal type: FASN3, 108686308, 108687230, 108691722, 108691723, FASN1, 108694757; 3-oxoacyl-[acyl-carrier-protein] synthase II: 108689714.
(14) 3-Oxodecanoyl-[acp] <=> (3R)-3-Hydroxydecanoyl-[acyl-carrier protein]. (3R)-3-Hydroxydecanoyl-[acyl-carrier protein] + NADP+ <=> 3-Oxodecanoyl-[acp] + NADPH (R04534, EC 2.3.1.85). Catalysed by fatty acid synthase, animal type: FASN3, 108686308, 108687230, 108691722, 108691723, FASN1, 108694757.
(15) (3R)-3-Hydroxydecanoyl-[acyl-carrier protein] <=> trans-Dec-2-enoyl-[acp]. (3R)-3-Hydroxydecanoyl-[acyl-carrier protein] <=> trans-Dec-2-enoyl-[acp] + H2O (R04535, EC 2.3.1.85). Catalysed by fatty acid synthase, animal type: FASN3, 108686308, 108687230, 108691722, 108691723, FASN1, 108694757.
(16) trans-Dec-2-enoyl-[acp] <=> Decanoyl-[acp]. Decanoyl-[acp] + NADP+ <=> trans-Dec-2-enoyl-[acp] + NADPH + H+ (R04962, EC 2.3.1.85, 1.3.1.-). Catalysed by fatty acid synthase, animal type: FASN3, 108686308, 108687230, 108691722, 108691723, FASN1, 108694757; mitochondrial enoyl-[acyl-carrier protein] reductase / trans-2-enoyl-CoA reductase: 108690437.
(17) Decanoyl-[acp] + Malonyl-[acyl-carrier protein] => 3-Oxododecanoyl-[acp]. Decanoyl-[acp] + Malonyl-[acyl-carrier protein] <=> 3-Oxododecanoyl-[acp] + CO2 + Acyl-carrier protein (R04963, EC 2.3.1.179, 2.3.1.85). Catalysed by fatty acid synthase, animal type: FASN3, 108686308, 108687230, 108691722, 108691723, FASN1, 108694757; 3-oxoacyl-[acyl-carrier-protein] synthase II: 108689714.
(18) 3-Oxododecanoyl-[acp] <=> (3R)-3-Hydroxydodecanoyl-[acyl-carrier protein]. (3R)-3-Hydroxydodecanoyl-[acyl-carrier protein] + NADP+ <=> 3-Oxododecanoyl-[acp] + NADPH + H+ (R04964, EC 2.3.1.85). Catalysed by fatty acid synthase, animal type: FASN3, 108686308, 108687230, 108691722, 108691723, FASN1, 108694757.
(19) (3R)-3-Hydroxydodecanoyl-[acyl-carrier protein] <=> trans-Dodec-2-enoyl-[acp]. (3R)-3-Hydroxydodecanoyl-[acyl-carrier protein] <=> trans-Dodec-2-enoyl-[acp] + H2O (R04965, EC 2.3.1.85). Catalysed by fatty acid synthase, animal type: FASN3, 108686308, 108687230, 108691722, 108691723, FASN1, 108694757.
(20) trans-Dodec-2-enoyl-[acp] <=> Dodecanoyl-[acyl-carrier protein]. Dodecanoyl-[acyl-carrier protein] + NADP+ <=> trans-Dodec-2-enoyl-[acp] + NADPH + H+ (R04725, EC 2.3.1.85, 1.3.1.-). Catalysed by fatty acid synthase, animal type: FASN3, 108686308, 108687230, 108691722, 108691723, FASN1, 108694757; mitochondrial enoyl-[acyl-carrier protein] reductase / trans-2-enoyl-CoA reductase: 108690437.
(21) Dodecanoyl-[acyl-carrier protein] + Malonyl-[acyl-carrier protein] => 3-Oxotetradecanoyl-[acp]. Dodecanoyl-[acyl-carrier protein] + Malonyl-[acyl-carrier protein] <=> 3-Oxotetradecanoyl-[acp] + CO2 + Acyl-carrier protein (R04726, EC 2.3.1.179, 2.3.1.85). Catalysed by fatty acid synthase, animal type: FASN3, 108686308, 108687230, 108691722, 108691723, FASN1, 108694757; 3-oxoacyl-[acyl-carrier-protein] synthase II: 108689714.
(22) 3-Oxotetradecanoyl-[acp] <=> (3R)-3-Hydroxytetradecanoyl-[acyl-carrier protein]. (3R)-3-Hydroxytetradecanoyl-[acyl-carrier protein] + NADP+ <=> 3-Oxotetradecanoyl-[acp] + NADPH + H+ (R04566, EC 2.3.1.85). Catalysed by fatty acid synthase, animal type: FASN3, 108686308, 108687230, 108691722, 108691723, FASN1, 108694757.
(23) (3R)-3-Hydroxytetradecanoyl-[acyl-carrier protein] <=> trans-Tetradec-2-enoyl-[acp]. (3R)-3-Hydroxytetradecanoyl-[acyl-carrier protein] <=> trans-Tetradec-2-enoyl-[acp] + H2O (R04568, EC 2.3.1.85). Catalysed by fatty acid synthase, animal type: FASN3, 108686308, 108687230, 108691722, 108691723, FASN1, 108694757.
(24) trans-Tetradec-2-enoyl-[acp] <=> Tetradecanoyl-[acp]. Tetradecanoyl-[acp] + NADP+ <=> trans-Tetradec-2-enoyl-[acp] + NADPH + H+ (R04967, EC 2.3.1.85, 1.3.1.-). Catalysed by fatty acid synthase, animal type: FASN3, 108686308, 108687230, 108691722, 108691723, FASN1, 108694757; mitochondrial enoyl-[acyl-carrier protein] reductase / trans-2-enoyl-CoA reductase: 108690437.
(25) Tetradecanoyl-[acp] + Malonyl-[acyl-carrier protein] => 3-Oxohexadecanoyl-[acp]. Tetradecanoyl-[acp] + Malonyl-[acyl-carrier protein] <=> 3-Oxohexadecanoyl-[acp] + CO2 + Acyl-carrier protein (R04968, EC 2.3.1.179, 2.3.1.85). Catalysed by fatty acid synthase, animal type: FASN3, 108686308, 108687230, 108691722, 108691723, FASN1, 108694757; 3-oxoacyl-[acyl-carrier-protein] synthase II: 108689714.
(26) 3-Oxohexadecanoyl-[acp] <=> (3R)-3-Hydroxypalmitoyl-[acyl-carrier protein]. (3R)-3-Hydroxypalmitoyl-[acyl-carrier protein] + NADP+ <=> 3-Oxohexadecanoyl-[acp] + NADPH + H+ (R04543, EC 2.3.1.85). Catalysed by fatty acid synthase, animal type: FASN3, 108686308, 108687230, 108691722, 108691723, FASN1, 108694757.
(27) (3R)-3-Hydroxypalmitoyl-[acyl-carrier protein] <=> trans-Hexadec-2-enoyl-[acp]. (3R)-3-Hydroxypalmitoyl-[acyl-carrier protein] <=> trans-Hexadec-2-enoyl-[acp] + H2O (R04544, EC 2.3.1.85). Catalysed by fatty acid synthase, animal type: FASN3, 108686308, 108687230, 108691722, 108691723, FASN1, 108694757.
(28) trans-Hexadec-2-enoyl-[acp] <=> Hexadecanoyl-[acp]. Hexadecanoyl-[acp] + NADP+ <=> trans-Hexadec-2-enoyl-[acp] + NADPH + H+ (R04970, EC 2.3.1.85, 1.3.1.-). Catalysed by fatty acid synthase, animal type: FASN3, 108686308, 108687230, 108691722, 108691723, FASN1, 108694757; mitochondrial enoyl-[acyl-carrier protein] reductase / trans-2-enoyl-CoA reductase: 108690437.

[Reaction sequence 2]
(1) Acetyl-CoA <=> Malonyl-CoA. ATP + Acetyl-CoA + HCO3- <=> ADP + Orthophosphate + Malonyl-CoA (R00742, EC 6.4.1.2). Catalysed by acetyl-CoA carboxylase / biotin carboxylase 1: ACC (108693226).
(2) Malonyl-CoA => Malonyl-[acyl-carrier protein]. Malonyl-CoA + Acyl-carrier protein <=> CoA + Malonyl-[acyl-carrier protein] (R01626, EC 2.3.1.39, 2.3.1.85). Catalysed by [acyl-carrier-protein] S-malonyltransferase: beg (108694410); fatty acid synthase, animal type: FASN3, 108686308, 108687230, 108691722, 108691723, FASN1, 108694757.
(3) From the substrate of step 1: Acetyl-CoA => Acetyl-[acyl-carrier protein]. Acetyl-CoA + Acyl-carrier protein <=> CoA + Acetyl-[acyl-carrier protein] (R01624, EC 2.3.1.85). Catalysed by fatty acid synthase, animal type: FASN3, 108686308, 108687230, 108691722, 108691723, FASN1, 108694757.
(4) Acetyl-[acyl-carrier protein] + Malonyl-[acyl-carrier protein] => Acetoacetyl-[acp]. Reaction R04355 (FASN3, 108686308, 108687230, 108691722, 108691723, FASN1, 108694757, 108689714), as in step 1 of reaction sequence 1.

[Further reactions]
* Hexadecanoic acid => Palmitoyl-CoA. ATP + Hexadecanoic acid + CoA <=> AMP + Palmitoyl-CoA + Diphosphate (R01280, EC 6.2.1.3). Catalysed by long-chain-fatty-acid---CoA ligase: 108685072, Acsl (108686112); long-chain-fatty-acid---CoA ligase: 108695012, 108695036, 108695110.
* Acyl-[acyl-carrier protein] + Malonyl-[acyl-carrier protein] => 3-Oxoacyl-[acyl-carrier protein]. Acyl-[acyl-carrier protein] + Malonyl-[acyl-carrier protein] <=> 3-Oxoacyl-[acyl-carrier protein] + CO2 + Acyl-carrier protein (R02768, EC 2.3.1.179). Catalysed by 3-oxoacyl-[acyl-carrier-protein] synthase II: 108689714.
* trans-2,3-Dehydroacyl-[acyl-carrier protein] <=> Acyl-[acyl-carrier protein]. Acyl-[acyl-carrier protein] + NADP+ <=> trans-2,3-Dehydroacyl-[acyl-carrier protein] + NADPH + H+ (R01404, EC 1.3.1.-). Catalysed by fatty acid synthase, animal type: FASN3, 108686308, 108687230, 108691722, 108691723, FASN1, 108694757; mitochondrial enoyl-[acyl-carrier protein] reductase / trans-2-enoyl-CoA reductase: 108690437.
* Hexadecanoyl-[acp] + Malonyl-[acyl-carrier protein] => 3-Oxostearoyl-[acp]. Hexadecanoyl-[acp] + Malonyl-[acyl-carrier protein] <=> 3-Oxostearoyl-[acp] + Acyl-carrier protein + CO2 (R07762, EC 2.3.1.179). Catalysed by 3-oxoacyl-[acyl-carrier-protein] synthase II: 108689714.
* Tetradecanoyl-[acp] => Tetradecanoic acid. Tetradecanoyl-[acp] + H2O <=> Acyl-carrier protein + Tetradecanoic acid (R08159, EC 3.1.2.14). Catalysed by fatty acid synthase, animal type: FASN3, 108686308, 108687230, 108691722, 108691723, FASN1, 108694757.
* Hexadecanoyl-[acp] => Hexadecanoic acid. Hexadecanoyl-[acp] + H2O <=> Acyl-carrier protein + Hexadecanoic acid (R01706, EC 2.3.1.85). Catalysed by fatty acid synthase, animal type: FASN3, 108686308, 108687230, 108691722, 108691723, FASN1, 108694757.
* Malonyl-CoA + Acetyl-CoA => Long-chain fatty acid. Acetyl-CoA + n Malonyl-CoA + 2n NADPH + 2n H+ <=> Long-chain fatty acid + n CO2 + 2n NADP+ + (n+1) CoA + n H2O (R05188, EC 2.3.1.85). Catalysed by fatty acid synthase, animal type: FASN3, 108686308, 108687230, 108691722, 108691723, FASN1, 108694757.
* Long-chain fatty acid => Long-chain acyl-CoA. ATP + Long-chain fatty acid + CoA <=> AMP + Diphosphate + Long-chain acyl-CoA (R00390, EC 6.2.1.3). Catalysed by long-chain-fatty-acid---CoA ligase: 108685072, Acsl; long-chain-fatty-acid---CoA ligase: 108695012, 108695036, 108695110.

[Other genes on the map]
* 108694641: estradiol 17-beta-dehydrogenase 8 [K13370; EC 1.1.1.62, 1.1.1.239]

The pathway described above: Fatty acid biosynthesis - Atta colombica
KEGG pathway acoc00061
Class: Metabolism > Lipid metabolism

[Modules complete in this genome]
* beta-Oxidation, acyl-CoA synthesis (M00086)
* Fatty acid biosynthesis, initiation (M00082)
* Fatty acid biosynthesis, elongation (M00083)
